Amino acids and related molecules in Desulfovibrio fairfieldensis CCUG 45958
Subsystem of EMBL GEMs Desulfovibrio fairfieldensis CCUG 45958, a genome-scale metabolic model of Desulfovibrio fairfieldensis CCUG 45958. It holds 4 reactions and 4 genes.
The model file names no subsystems; reactions are grouped by the subsystem or pathway that their identifiers have in BiGG, VMH, KEGG or MetaCyc, so a group may be only a fragment of its pathway.

1. 3 hydroxyisobutyrate dehydrogenase
   NAD+ + 3-Hydroxy-2-methylpropanoate → H+ + NADH + 2R 2 Methyl 3 oxopropanoate  (cytosol)

2. Imidazoleglycerol phosphate dehydratase, EC 4.2.1.19
   D-erythro-1-(Imidazol-4-yl)glycerol 3-phosphate + H+ → H2O + 3-(Imidazol-4-yl)-2-oxopropyl phosphate  (cytosol)
   Genes: WP_062252979.1

3. Histidinol phosphate transaminase, EC 2.6.1.9
   L-Glutamate + 3-(Imidazol-4-yl)-2-oxopropyl phosphate → 2-Oxoglutarate + H+ + L-Histidinol phosphate  (cytosol)
   Genes: WP_062253183.1 or WP_062254211.1

4. Methylmalonate semialdehyde dehydrogenase  acylating
   CoA + NAD+ + S Methylmalonate semialdehyde → CO2 + NADH + Propanoyl-CoA  (cytosol)
   Genes: WP_062251378.1